Path2Models BMID000000141993: Biosynthesis of vancomycin group antibiotics
Organism: Rhodococcus opacus (strain B4)
1 reaction and 2 genes.
The model assigns no subsystems; reactions are grouped by the KEGG pathway of their KEGG reaction, so a group may be only a fragment of its pathway. Arrows are two-way because the pipeline did not curate directions.

- H2O + dTDP-4-dehydro-6-deoxy-alpha-D-glucose <-> dTDP-alpha-D-glucose in the intracellular. dTDPglucose 4,6-hydro-lyase (EC 4.2.1.46), encoded by ROP_39610 or MetaCyc_GH0Q_3989_MONOMER.

Genes: ROP_39610, MetaCyc_GH0Q_3989_MONOMER